Cell cycle organisation > cytokinesis > cell-plate formation > cell plate maturation factor (AIR9)
Secale cereale, MapMan bin assignment (PLAZA 5.0)

Identifier: 13.4.2.5
Parent bin: Cell cycle organisation > cytokinesis > cell-plate formation

Genes assigned to this bin (1):
- GWHGASIY008305
